One subsystem of KBase model GCF_001278035.1, a genome-scale metabolic model of Sphingopyxis sp. 113P3: 5 reactions and 5 genes.
The model file names no subsystems; reactions are grouped by the subsystem or pathway that their identifiers have in BiGG, VMH, KEGG or MetaCyc, so a group may be only a fragment of its pathway.

- H2O + Maltose => 2 D-Glucose in the cytosol. maltose glucohydrolase (EC 3.2.1.20), encoded by LH20_RS00460 and LH20_RS00465 and LH20_RS00470. KEGG R06084.
- D-Glucose + D-glucose-6-phosphate => H2O + Trehalose 6-phosphate in the cytosol. alpha,alpha-Trehalose-6-phosphate phosphoglucohydrolase (EC 3.2.1.122, 3.2.1.93), no gene assigned. KEGG R06113.
- H2O + Trehalose 6-phosphate => Phosphate + TRHL in the cytosol. Trehalose-6-phosphate phosphohydrolase (EC 3.1.3.12), encoded by LH20_RS11325. KEGG R06228.
- H2O + CELB => 2 beta-D-Glucose in the cytosol. cellobiose glucohydrolase (EC 3.2.1.21), encoded by LH20_RS06780. KEGG R06092.
- H2O + CELB => 2 D-Glucose in the cytosol. cellobiose glucohydrolase (EC 3.2.1.21, 3.2.1.74), encoded by LH20_RS06780. KEGG R06104.

Subsystem: Starch and sucrose metabolism